MapMan bin: Photosynthesis > photophosphorylation > chlororespiration > non-heme diiron quinol oxidase (PTOX)
Species: Trifolium pratense
Database: MapMan bin assignment (PLAZA 5.0)
Identifier: 1.1.8.2
Parent bin: Photosynthesis > photophosphorylation > chlororespiration

Genes assigned to this bin (1):
- TPR.G13024
